Escherichia coli WP2-W18-ESBL-08

Carbohydrate-active enzymes of this genome, by CAZy family (locus or protein name [GenBank protein]).
Taxonomy ID: 562
Lineage: cellular organisms; Bacteria; Pseudomonadati; Pseudomonadota; Gammaproteobacteria; Enterobacterales; Enterobacteriaceae; Escherichia
Glycoside Hydrolases (GH) in 12 proteins; GlycosylTransferases (GT) in 5 proteins

GH2 (3): WP2W18E08_22740 (UidA) [BBQ40131.1]; WP2W18E08_34250 (LacZ) [BBQ41282.1]; WP2W18E08_06410 (EbgA) [BBQ38498.1]
GH24 (1): WP2W18E08_22090 (YdfQ) [BBQ40066.1]
GH31 (3): WP2W18E08_43130 (YihQ) [BBQ42170.1]; WP2W18E08_00570 (YicI) [BBQ37914.1]; WP2W18E08_37170 [BBQ41574.1]
GH63 (1): WP2W18E08_06370 (YgjK) [BBQ38494.1]
GH127 (1): WP2W18E08_01440 [BBQ38001.1]
GH186 (2): WP2W18E08_17430 (MdoG) [BBQ39600.1]; WP2W18E08_20600 (MdoD) [BBQ39917.1]
GHnc (1): WP2W18E08_17920 (YceG) [BBQ39649.1]
GT119 (2): WP2W18E08_36480 (FtsW) [BBQ41505.1]; WP2W18E08_30990 (MrdB) [BBQ40956.1]
GT120 (1): WP2W18E08_44070 (WzyE) [BBQ42264.1]
GT121 (1): WP2W18E08_00970 [BBQ37954.1]
GT124 (1): WP2W18E08_27460 [BBQ40603.1]